# Cell cycle organisation > DNA replication > preinitiation > origin recognition complex > component ORC5

Organism: Populus trichocarpa
Source: MapMan bin assignment (PLAZA 5.0)

Genes assigned to this bin (2):
- LOC7494090 (origin of replication complex subunit 5)
- Potri.001G135975

Identifier: 13.2.1.1.5
Parent bin: Cell cycle organisation > DNA replication > preinitiation > origin recognition complex
